Gluconeogenesis in Giardia muris

Class: Carbohydrate biosynthesis. Proteins placed by automatic annotation (unreviewed entries).

Member: triose-phosphate isomerase (EC 5.3.1.1). Genes: TPI (Q9U8H6), GMRT_13306 (A0A4Z1T168)
  D-glyceraldehyde 3-phosphate = dihydroxyacetone phosphate [RHEA:18585]
